Phosphatidylethanolamine biosynthesis in Thorsellia anophelis DSM 18579

Class: Phospholipid metabolism. Proteins placed by automatic annotation (unreviewed entries).

Sub-pathway: phosphatidylethanolamine from CDP-diacylglycerol
Step 2 of 2: phosphatidylserine decarboxylase (EC 4.1.1.65). Genes: psd (SAMN02583745_00339, A0A1H9YT02)
  a 1,2-diacyl-sn-glycero-3-phospho-L-serine + H(+) = a 1,2-diacyl-sn-glycero-3-phosphoethanolamine + CO2 [RHEA:20828]
